A KEGG organism pathway
Organism: Plautia stali symbiont (Prokaryotes > Bacteria > Enterobacteria > unclassified Enterobacteriaceae)
Derived from the reference map by orthology, which does not show that the pathway is active here.
Only part of this genome's gene assignments is listed here.

Reaction sequence 1 (genes listed for only part of it):
(1) GTP => 2,5-Diamino-6-(5-phospho-D-ribosylamino)pyrimidin-4(3H)-one. GTP + 4 H2O <=> Formate + 2,5-Diamino-6-(5-phospho-D-ribosylamino)pyrimidin-4(3H)-one + 2 Orthophosphate (R00425, EC 3.5.4.25). Catalysed by GTP cyclohydrolase II: E05_16330.
(2) 2,5-Diamino-6-(5-phospho-D-ribosylamino)pyrimidin-4(3H)-one => 5-Amino-6-(5'-phosphoribosylamino)uracil. 2,5-Diamino-6-(5-phospho-D-ribosylamino)pyrimidin-4(3H)-one + H2O <=> 5-Amino-6-(5'-phosphoribosylamino)uracil + Ammonia (R03459, EC 3.5.4.26). Catalysed by diaminohydroxyphosphoribosylaminopyrimidine deaminase / 5-amino-6-(5-phosphoribosylamino)uracil reductase: E05_38710.
(3) 5-Amino-6-(5'-phosphoribosylamino)uracil => 5-Amino-6-(5'-phospho-D-ribitylamino)uracil. 5-Amino-6-(5'-phospho-D-ribitylamino)uracil + NADP+ <=> 5-Amino-6-(5'-phosphoribosylamino)uracil + NADPH + H+ (R03458, EC 1.1.1.193). Catalysed by diaminohydroxyphosphoribosylaminopyrimidine deaminase / 5-amino-6-(5-phosphoribosylamino)uracil reductase: E05_38710.
(4) 5-Amino-6-(5'-phospho-D-ribitylamino)uracil => 5-Amino-6-(1-D-ribitylamino)uracil. 5-Amino-6-(5'-phospho-D-ribitylamino)uracil + H2O <=> 5-Amino-6-(1-D-ribitylamino)uracil + Orthophosphate (R07280, EC 3.1.3.104). Catalysed by FMN hydrolase / 5-amino-6-(5-phospho-D-ribitylamino)uracil phosphatase: E05_07250; FMN hydrolase / 5-amino-6-(5-phospho-D-ribitylamino)uracil phosphatase: E05_20550.
(5) New starting compound: D-Ribulose 5-phosphate => L-3,4-Dihydroxybutan-2-one 4-phosphate. D-Ribulose 5-phosphate <=> L-3,4-Dihydroxybutan-2-one 4-phosphate + Formate (R07281, EC 4.1.99.12). Catalysed by 3,4-dihydroxy 2-butanone 4-phosphate synthase: E05_34430.
(6) 5-Amino-6-(1-D-ribitylamino)uracil + L-3,4-Dihydroxybutan-2-one 4-phosphate => 6,7-Dimethyl-8-(D-ribityl)lumazine. Reaction R04457.
(7) 6,7-Dimethyl-8-(D-ribityl)lumazine => Riboflavin. 2 6,7-Dimethyl-8-(D-ribityl)lumazine <=> Riboflavin + 5-Amino-6-(1-D-ribitylamino)uracil (R00066, EC 2.5.1.9). Catalysed by riboflavin synthase: E05_12620.
(8) Riboflavin => FMN. ATP + Riboflavin <=> ADP + FMN (R00549, EC 2.7.1.26). Catalysed by riboflavin kinase / FMN adenylyltransferase: E05_44280.
(9) FMN => FAD. ATP + FMN <=> Diphosphate + FAD (R00161, EC 2.7.7.2). Catalysed by riboflavin kinase / FMN adenylyltransferase: E05_44280.

Further reactions:
- FMN => Riboflavin. FMN + H2O <=> Riboflavin + Orthophosphate (R00548, EC 3.1.3.102). Catalysed by FMN hydrolase / 5-amino-6-(5-phospho-D-ribitylamino)uracil phosphatase: E05_07250; FMN hydrolase / 5-amino-6-(5-phospho-D-ribitylamino)uracil phosphatase: E05_20550.
- Riboflavin => Reduced riboflavin. Reduced riboflavin + NADP+ <=> Riboflavin + NADPH + H+ (R05707, EC 1.5.1.41). Catalysed by NAD(P)H-flavin reductase: E05_20170.
- FMN => Reduced FMN. Reduced FMN + NAD+ <=> FMN + NADH + H+ (R05705, EC 1.5.1.41). Catalysed by NAD(P)H-flavin reductase: E05_20170.
- FMN => Reduced FMN. Reduced FMN + NADP+ <=> FMN + NADPH + H+ (R05706, EC 1.5.1.38). Catalysed by FMN reductase: E05_10930.
- Riboflavin => Reduced riboflavin. Reduced riboflavin + NAD+ <=> Riboflavin + NADH + H+ (R09750, EC 1.5.1.41). Catalysed by NAD(P)H-flavin reductase: E05_20170.
- Dimethylallyl diphosphate => Dimethylallyl phosphate. Dimethylallyl diphosphate + H2O <=> Dimethylallyl phosphate + Orthophosphate (R12896, EC 3.6.1.-). Catalysed by ADP-ribose diphosphatase: E05_34360.
- Prenol => Dimethylallyl phosphate. Prenol + ATP <=> Dimethylallyl phosphate + ADP (R12897, EC 2.7.1.-). Catalysed by hydroxyethylthiazole kinase: E05_03290.

Name of this pathway: Riboflavin metabolism - Plautia stali symbiont
KEGG pathway psts00740
Class: Metabolism > Metabolism of cofactors and vitamins

Modules complete in this genome:
- Riboflavin biosynthesis, plants and bacteria, GTP => riboflavin/FMN/FAD (M00125)
